A KEGG organism pathway
Organism: Anopheles albimanus (Eukaryotes > Animals > Insects > Diptera)
Projected from a reference pathway through KEGG orthologs, so not all of it need apply to this organism.

[Reactions]
- 3-Methyl-2-oxobutanoic acid => L-Valine. L-Valine + 2-Oxoglutarate <=> 3-Methyl-2-oxobutanoic acid + L-Glutamate (R01214, EC 2.6.1.42). Catalysed by branched-chain amino acid aminotransferase: Bcat (118466036).
- (S)-3-Methyl-2-oxopentanoic acid => L-Isoleucine. L-Isoleucine + 2-Oxoglutarate <=> (S)-3-Methyl-2-oxopentanoic acid + L-Glutamate (R02199, EC 2.6.1.42). Catalysed by branched-chain amino acid aminotransferase: Bcat.
- L-Threonine => 2-Oxobutanoate. L-Threonine <=> 2-Oxobutanoate + Ammonia (R00996, EC 4.3.1.19). Catalysed by threonine dehydratase: 118458420.
- L-Leucine <=> 4-Methyl-2-oxopentanoate. L-Leucine + 2-Oxoglutarate <=> 4-Methyl-2-oxopentanoate + L-Glutamate (R01090, EC 2.6.1.42). Catalysed by branched-chain amino acid aminotransferase: Bcat.

Name of this pathway: Valine, leucine and isoleucine biosynthesis - Anopheles albimanus
KEGG pathway aali00290
Class: Metabolism > Amino acid metabolism
